Organism: Brenthis ino. Proteins placed by automatic annotation (unreviewed entries).

Sub-pathway: allantoate from (S)-allantoin
Step 1 of 1: allantoinase (EC 3.5.2.5). Genes: BINO364_LOCUS6965 (A0A8J9VE12), BINO364_LOCUS6966 (A0A8J9Y7Z8)
  (S)-allantoin + H2O = allantoate + H(+) [RHEA:17029]

Pathway: (S)-allantoin degradation (nitrogen metabolism) in Brenthis ino.
